A KEGG organism pathway
Organism: Limosilactobacillus frumenti (Prokaryotes > Bacteria > Bacilli > Limosilactobacillus)
Derived from the reference map by orthology, which does not show that the pathway is active here.

## Reaction sequence 1
(1) Glycerone phosphate <=> D-Glyceraldehyde 3-phosphate. D-Glyceraldehyde 3-phosphate <=> Glycerone phosphate (R01015, EC 5.3.1.1). Catalysed by triosephosphate isomerase (TIM): LF145_02010, LF145_04005.
(2) D-Glyceraldehyde 3-phosphate <=> 3-Phospho-D-glyceroyl phosphate. D-Glyceraldehyde 3-phosphate + Orthophosphate + NAD+ <=> 3-Phospho-D-glyceroyl phosphate + NADH + H+ (R01061, EC 1.2.1.12). Catalysed by glyceraldehyde 3-phosphate dehydrogenase (phosphorylating): gap (LF145_02000).
(3) 3-Phospho-D-glyceroyl phosphate <=> 3-Phospho-D-glycerate. ATP + 3-Phospho-D-glycerate <=> ADP + 3-Phospho-D-glyceroyl phosphate (R01512, EC 2.7.2.3). Catalysed by phosphoglycerate kinase: LF145_02005.
(4) 3-Phospho-D-glycerate <=> 2-Phospho-D-glycerate. 2-Phospho-D-glycerate <=> 3-Phospho-D-glycerate (R01518, EC 5.4.2.11). Catalysed by 2,3-bisphosphoglycerate-dependent phosphoglycerate mutase: LF145_00530, LF145_01565.
(5) 2-Phospho-D-glycerate <=> Phosphoenolpyruvate. 2-Phospho-D-glycerate <=> Phosphoenolpyruvate + H2O (R00658, EC 4.2.1.11). Catalysed by enolase 1/2/3: LF145_02015.
(6) Phosphoenolpyruvate => Pyruvate. ATP + Pyruvate <=> ADP + Phosphoenolpyruvate (R00200, EC 2.7.1.40). Catalysed by pyruvate kinase: pyk (LF145_03820).

## Reaction sequence 2
(1) Pyruvate + Thiamin diphosphate => 2-(alpha-Hydroxyethyl)thiamine diphosphate. Pyruvate + Thiamin diphosphate <=> 2-(alpha-Hydroxyethyl)thiamine diphosphate + CO2 (R00014, EC 1.2.4.1). Catalysed by pyruvate dehydrogenase E1 component subunit alpha: pdhA (LF145_03305); pyruvate dehydrogenase E1 component subunit beta: LF145_03310.
(2) 2-(alpha-Hydroxyethyl)thiamine diphosphate + Enzyme N6-(lipoyl)lysine <=> [Dihydrolipoyllysine-residue acetyltransferase] S-acetyldihydrolipoyllysine + Thiamin diphosphate (R03270, EC 1.2.4.1). Catalysed by pyruvate dehydrogenase E1 component subunit alpha: pdhA; pyruvate dehydrogenase E1 component subunit beta: LF145_03310.
(3) [Dihydrolipoyllysine-residue acetyltransferase] S-acetyldihydrolipoyllysine <=> Acetyl-CoA + Enzyme N6-(dihydrolipoyl)lysine. Acetyl-CoA + Enzyme N6-(dihydrolipoyl)lysine <=> CoA + [Dihydrolipoyllysine-residue acetyltransferase] S-acetyldihydrolipoyllysine (R02569, EC 2.3.1.12). Catalysed by pyruvate dehydrogenase E2 component (dihydrolipoyllysine-residue acetyltransferase): LF145_03315.
* Alternative to steps 1-3: Pyruvate => Acetyl-CoA. Pyruvate + CoA + NAD+ <=> Acetyl-CoA + CO2 + NADH + H+ (R00209, EC 1.2.1.104). Catalysed by pyruvate dehydrogenase E1 component subunit alpha: pdhA; pyruvate dehydrogenase E1 component subunit beta: LF145_03310; dihydrolipoyl dehydrogenase: lpdA (LF145_03320); pyruvate dehydrogenase E2 component (dihydrolipoyllysine-residue acetyltransferase): LF145_03315.
(4) Enzyme N6-(dihydrolipoyl)lysine <=> Enzyme N6-(lipoyl)lysine. Enzyme N6-(dihydrolipoyl)lysine + NAD+ <=> Enzyme N6-(lipoyl)lysine + NADH + H+ (R07618, EC 1.8.1.4). Catalysed by dihydrolipoyl dehydrogenase: lpdA.

## Reaction sequence 3 (genes listed for only part of it)
(1) alpha-D-Glucose => alpha-D-Glucose 6-phosphate. ATP + alpha-D-Glucose <=> ADP + alpha-D-Glucose 6-phosphate (R01786, EC 2.7.1.2). Catalysed by glucokinase: LF145_05475.
(2) alpha-D-Glucose 6-phosphate <=> D-Fructose 6-phosphate (R13199, EC 5.3.1.9). Catalysed by glucose-6-phosphate isomerase: LF145_00930, LF145_02160.
(3) D-Fructose 6-phosphate => D-Fructose 1,6-bisphosphate. Reaction R00756 or R05805. No gene is listed for this step.
(4) D-Fructose 1,6-bisphosphate <=> Glycerone phosphate + D-Glyceraldehyde 3-phosphate. Reaction R01068. No gene is listed for this step.
(5) Glycerone phosphate <=> D-Glyceraldehyde 3-phosphate. Reaction R01015 (LF145_02010, LF145_04005), as in step 1 of reaction sequence 1.
(6) D-Glyceraldehyde 3-phosphate <=> 3-Phospho-D-glyceroyl phosphate. Reaction R01061 (gap), as in step 2 of reaction sequence 1.
(7) 3-Phospho-D-glyceroyl phosphate <=> 3-Phospho-D-glycerate. Reaction R01512 (LF145_02005), as in step 3 of reaction sequence 1.
(8) 3-Phospho-D-glycerate <=> 2-Phospho-D-glycerate. Reaction R01518 (LF145_00530, LF145_01565), as in step 4 of reaction sequence 1.
(9) 2-Phospho-D-glycerate <=> Phosphoenolpyruvate. Reaction R00658 (LF145_02015), as in step 5 of reaction sequence 1.
(10) Phosphoenolpyruvate => Pyruvate. Reaction R00200 (pyk), as in step 6 of reaction sequence 1.

## Further reactions
* alpha-D-Glucose <=> beta-D-Glucose (R01602, EC 5.1.3.3). Catalysed by aldose 1-epimerase: LF145_07355.
* beta-D-Glucose => beta-D-Glucose 6-phosphate. ATP + beta-D-Glucose <=> ADP + beta-D-Glucose 6-phosphate (R01600, EC 2.7.1.2). Catalysed by glucokinase: LF145_05475.
* alpha-D-Glucose 6-phosphate <=> beta-D-Glucose 6-phosphate (R02739, EC 5.3.1.9). Catalysed by glucose-6-phosphate isomerase: LF145_00930, LF145_02160.
* alpha-D-Glucose 6-phosphate <=> beta-D-Fructose 6-phosphate (R02740, EC 5.3.1.9). Catalysed by glucose-6-phosphate isomerase: LF145_00930, LF145_02160.
* (S)-Lactate <=> Pyruvate. (S)-Lactate + NAD+ <=> Pyruvate + NADH + H+ (R00703, EC 1.1.1.27). Catalysed by L-lactate dehydrogenase: LF145_03665, LF145_04705, LF145_05765, LF145_06495.
* Ethanol <=> Acetaldehyde. Ethanol + NAD+ <=> Acetaldehyde + NADH + H+ (R00754, EC 1.1.1.1). Catalysed by acetaldehyde dehydrogenase / alcohol dehydrogenase: adhE (LF145_01730); alcohol dehydrogenase, propanol-preferring: adhP (LF145_04865), adhP (LF145_07130), LF145_07340.
* D-Glucose 1-phosphate <=> alpha-D-Glucose 6-phosphate (R00959, EC 5.4.2.2). Catalysed by phosphoglucomutase: LF145_01955.

The pathway described above: Glycolysis / Gluconeogenesis - Limosilactobacillus frumenti
KEGG pathway lfn00010
Class: Metabolism > Carbohydrate metabolism

Glycolysis is the process of converting glucose into pyruvate and generating small amounts of ATP (energy) and NADH (reducing power). It is a central pathway that produces important precursor metabolites: six-carbon compounds of glucose-6P and fructose-6P and three-carbon compounds of glycerone-P, glyceraldehyde-3P, glycerate-3P, phosphoenolpyruvate, and pyruvate. Acetyl-CoA, another important precursor metabolite, is produced by oxidative decarboxylation of pyruvate. When the enzyme genes of this pathway are examined in completely sequenced genomes, the reaction steps of three-carbon compounds from glycerone-P to pyruvate form a conserved core module, which is found in almost all organisms and which sometimes contains operon structures in bacterial genomes. Gluconeogenesis is a synthesis pathway of glucose from noncarbohydrate precursors. It is essentially a reversal of glycolysis with minor variations of alternative paths.

## Modules complete in this genome
* Glycolysis, core module involving three-carbon compounds (M00002)
* Pyruvate oxidation, pyruvate => acetyl-CoA (M00307)
